Organism: Sordaria macrospora k-hell. Proteins placed by automatic annotation (unreviewed entries).

Member: phosphatidyl-N-methylethanolamine N-methyltransferase (EC 2.1.1.71). Genes: SMAC_03850 (F7W051)
  a 1,2-diacyl-sn-glycero-3-phospho-N,N-dimethylethanolamine + S-adenosyl-L-methionine = a 1,2-diacyl-sn-glycero-3-phosphocholine + S-adenosyl-L-homocysteine + H(+) [RHEA:32739]
  a 1,2-diacyl-sn-glycero-3-phospho-N-methylethanolamine + S-adenosyl-L-methionine = a 1,2-diacyl-sn-glycero-3-phospho-N,N-dimethylethanolamine + S-adenosyl-L-homocysteine + H(+) [RHEA:32735]

Pathway: phosphatidylcholine biosynthesis (phospholipid metabolism) in Sordaria macrospora k-hell.
